Malonyl-CoA biosynthesis in Chthonomonas calidirosea T49

Class: Lipid metabolism. Proteins placed by automatic annotation (unreviewed entries).

Sub-pathway: malonyl-CoA from acetyl-CoA
Step 1 of 1: biotin carboxylase (EC 6.3.4.14). Genes: CCALI_02731 (S0EY68)
  N(6)-biotinyl-L-lysyl-[protein] + hydrogencarbonate + ATP = N(6)-carboxybiotinyl-L-lysyl-[protein] + ADP + phosphate + H(+) [RHEA:13501]
Step 1 of 1: acetyl-CoA carboxytransferase (EC 2.1.3.15). Genes: accD (CCALI_01859, S0EV78), accA (CCALI_01858, S0EW53)
  N(6)-carboxybiotinyl-L-lysyl-[protein] + acetyl-CoA = N(6)-biotinyl-L-lysyl-[protein] + malonyl-CoA [RHEA:54728]
